Purine nucleoside salvage in Thermovibrio guaymasensis

Class: Purine metabolism. Proteins placed by automatic annotation (unreviewed entries).

Member: purine-nucleoside phosphorylase (EC 2.4.2.1). Genes: C7457_1326 (A0A420W6Z9)
  a purine D-ribonucleoside + phosphate = a purine nucleobase + alpha-D-ribose 1-phosphate [RHEA:19805]
Other members. Genes: C7457_0467 (A0A420W8E7)
